Organism: Endozoicomonas numazuensis. Proteins placed by automatic annotation (unreviewed entries).

Sub-pathway: protein N(6)-(lipoyl)lysine from octanoyl-[acyl-carrier-protein]
Step 2 of 2: lipoyl synthase (EC 2.8.1.8). Genes: lipA (GZ78_04670, A0A081NLF8)
  [[Fe-S] cluster scaffold protein carrying a second [4Fe-4S](2+) cluster] + N(6)-octanoyl-L-lysyl-[protein] + 2 oxidized [2Fe-2S]-[ferredoxin] + 2 S-adenosyl-L-methionine + 4 H(+) = [[Fe-S] cluster scaffold protein] + N(6)-[(R)-dihydrolipoyl]-L-lysyl-[protein] + 4 Fe(3+) + 2 hydrogen sulfide + 2 5'-deoxyadenosine + 2 L-methionine + 2 reduced [2Fe-2S]-[ferredoxin] [RHEA:16585]

Pathway: protein lipoylation via endogenous pathway (protein modification) in Endozoicomonas numazuensis.
